UDP-alpha-D-glucuronate biosynthesis in Talaromyces stipitatus ATCC 10500

Class: Nucleotide-sugar biosynthesis. Proteins placed by automatic annotation (unreviewed entries).

Sub-pathway: UDP-alpha-D-glucuronate from UDP-alpha-D-glucose
Step 1 of 1: UDP-glucose 6-dehydrogenase (EC 1.1.1.22). Genes: TSTA_119500 (B8MBQ5)
  UDP-alpha-D-glucose + 2 NAD(+) + H2O = UDP-alpha-D-glucuronate + 2 NADH + 3 H(+) [RHEA:23596]
